Organism: Prauserella marina DSM 45268, genome GCF_002240355.1 (Actinomycetota); 17 of 23 orthologous groups of one pathway present.

- AroG1, 3-deoxy-D-arabino-heptulosonate 7-phosphate (DAHP) synthase (COG0722; EC 2.5.1.54): BAY61_RS10805 (WP_091795833.1, 369 aa)
  D-erythrose 4-phosphate + phosphoenolpyruvate + H2O = 7-phospho-2-dehydro-3-deoxy-D-arabino-heptonate + phosphate
- AroG2, 3-deoxy-D-arabino-heptulosonate 7-phosphate (DAHP) synthase (COG3200; EC 2.5.1.54): BAY61_RS24035 (WP_091807360.1, 463 aa)
  D-erythrose 4-phosphate + phosphoenolpyruvate + H2O = 7-phospho-2-dehydro-3-deoxy-D-arabino-heptonate + phosphate
- AroB, 3-dehydroquinate synthetase (COG0337; EC 4.2.3.4): BAY61_RS20130 (WP_091808071.1, 368 aa)
  7-phospho-2-dehydro-3-deoxy-D-arabino-heptonate = 3-dehydroquinate + phosphate
- AroQ, 3-dehydroquinate dehydratase (COG0757; EC 4.2.1.10): BAY61_RS18855 (WP_091808443.1, 144 aa), BAY61_RS20125 (WP_091808073.1, 143 aa)
  3-dehydroquinate = 3-dehydroshikimate + H2O
- AroE, Shikimate 5-dehydrogenase (COG0169; EC 1.1.1.25): BAY61_RS20290 (WP_091808023.1, 294 aa)
  shikimate + NADP(+) = 3-dehydroshikimate + NADPH + H(+)
- AroK, Shikimate kinase (COG0703; EC 2.7.1.71): BAY61_RS20140 (WP_091808068.1, 186 aa)
  shikimate + ATP = 3-phosphoshikimate + ADP + H(+)
- AroA, 5-enolpyruvylshikimate-3-phosphate synthase (COG0128; EC 2.5.1.19): BAY61_RS21325 (WP_091810217.1, 430 aa)
  3-phosphoshikimate + phosphoenolpyruvate = 5-O-(1-carboxyvinyl)-3-phosphoshikimate + phosphate
- AroC, Chorismate synthase (COG0082; EC 4.2.3.5): BAY61_RS20145 (WP_091808066.1, 397 aa)
  5-O-(1-carboxyvinyl)-3-phosphoshikimate = chorismate + phosphate
- PheA, Chorismate mutase (COG1605; EC 5.4.99.5): BAY61_RS03240 (WP_091802357.1, 92 aa)
  chorismate = prephenate
- PheA2, Prephenate dehydratase (COG0077; EC 4.2.1.51): BAY61_RS00720 (WP_091801165.1, 303 aa)
  prephenate + H(+) = 3-phenylpyruvate + CO2 + H2O
- TyrA, Prephenate dehydrogenase (COG0287; EC 1.3.1.12): BAY61_RS29880 (WP_091805378.1, 327 aa)
  prephenate + NAD(+) = 3-(4-hydroxyphenyl)pyruvate + CO2 + NADH
- TrpE, Anthranilate/para-aminobenzoate synthases component I (COG0147): BAY61_RS24100 (WP_091807337.1, 518 aa), BAY61_RS27260 (WP_091809439.1, 437 aa)
- PabA, Anthranilate/para-aminobenzoate synthase component II (glutamine amidotransferase) (COG0512): BAY61_RS00215 (WP_091806457.1, 213 aa)
- TrpD, Anthranilate phosphoribosyltransferase glycosyltransferase domain (COG0547; EC 2.4.2.18): BAY61_RS07950 (WP_091800511.1, 346 aa)
  N-(5-phospho-beta-D-ribosyl)anthranilate + diphosphate = 5-phospho-alpha-D-ribose 1-diphosphate + anthranilate
- TrpC, Indole-3-glycerol phosphate synthase (COG0134; EC 4.1.1.48): BAY61_RS24090 (WP_091807341.1, 269 aa)
  1-(2-carboxyphenylamino)-1-deoxy-D-ribulose 5-phosphate + H(+) = (1S,2R)-1-C-(indol-3-yl)glycerol 3-phosphate + CO2 + H2O
- TrpA, Tryptophan synthase alpha chain (COG0159; EC 4.2.1.20): BAY61_RS24080 (WP_091807343.1, 263 aa)
  (1S,2R)-1-C-(indol-3-yl)glycerol 3-phosphate + L-serine = D-glyceraldehyde 3-phosphate + L-tryptophan + H2O
- TrpB, Tryptophan synthase beta chain (COG0133; EC 4.2.1.20): BAY61_RS24085 (WP_091807522.1, 410 aa)
  (1S,2R)-1-C-(indol-3-yl)glycerol 3-phosphate + L-serine = D-glyceraldehyde 3-phosphate + L-tryptophan + H2O
Not found in this genome: AroGA (COG2876), AroD (COG0710), AroK2 (COG1685), AroH (COG4401), TrpF (COG0135), TrpB2 (COG1350)

Pathway or system: Aromatic amino acid biosynthesis.
